Clusters of the STRING functional association network
Organism: Thermococcus kodakarensis KOD1

Glycine, serine and threonine metabolism, and Nitrogen metabolism: TK_RS00575, TK_RS00580, TK_RS00590, TK_RS00595, TK_RS00600, TK_RS00605, gcvH, glyA, TK_RS03320, glmS, tdh, gltA, TK_RS06580, gcvPB, gcvPA, TK_RS08405, glnA, gcvT, TK_RS10395, kbl
Glycine metabolic process, and 2Fe-2S iron-sulfur cluster binding domain, N-terminal: TK_RS00575, TK_RS00580, TK_RS00590, TK_RS00595, TK_RS00600, TK_RS00605, gcvH, glyA, tdh, gcvPB, gcvPA, gcvT, kbl
Serine family amino acid catabolic process: gcvH, glyA, gcvPB, gcvPA, gcvT
2Fe-2S iron-sulfur cluster binding domain, N-terminal, and FAD dependent oxidoreductase: TK_RS00575, TK_RS00580, TK_RS00590, TK_RS00595, TK_RS00600, TK_RS00605
Nitrogen metabolism, and Dihydroorotate dehydrogenase activity: TK_RS03320, glmS, gltA, TK_RS06580, TK_RS08405, glnA, TK_RS10395
Cellular amino acid biosynthetic process: ahcY, TK_RS00270, TK_RS01190, hisG, hisD, hisB, hisH, hisA, hisF, hisI, hisC, TK_RS01235, trpC, trpD, trpE, trpG, trpF, trpB1, trpA, TK_RS01275, TK0261, aroC, aroA, aroK, aroE, aroD, aroB, aroF, tar, TK0272, TK0273, lysK, lysJ, lysZ, lysY, lysX, lysW, TK_RS01370, leuD, leuC, lysS, TK_RS03095, TK_RS04260, trpB2, asd, thrB, TK_RS07190, metE, TK_RS07200, TK_RS07205, TK_RS07210, TK_RS07355, TK_RS08120, TK_RS08415, thrC
Phenylalanine, tyrosine and tryptophan biosynthesis, and Histidine metabolism: TK_RS00270, TK_RS01190, hisG, hisD, hisB, hisH, hisA, hisF, hisI, hisC, TK_RS01235, trpC, trpD, trpE, trpG, trpF, trpB1, trpA, TK_RS01275, TK0261, aroC, aroA, aroK, aroE, aroD, aroB, aroF, tar, TK0272, TK0273, TK_RS04260, trpB2
Histidine metabolism, and Tryptophan biosynthesis: TK_RS01190, hisG, hisD, hisB, hisH, hisA, hisF, hisI, hisC, TK_RS01235, trpC, trpD, trpE, trpG, trpF, trpB1, TK_RS04260
Histidine metabolism: TK_RS01190, hisG, hisD, hisB, hisH, hisA, hisF, hisI, hisC, TK_RS01235, TK_RS04260
Histidine metabolic process: hisD, hisB, hisH, hisA, hisF
Tryptophan biosynthesis: trpC, trpD, trpE, trpG, trpF
Chorismate metabolic process, and NAD+ binding: TK_RS01275, TK0261, aroC, aroA, aroK, aroE, aroD, aroB, aroF, tar
Chorismate biosynthetic process: aroC, aroA, aroE, aroD, aroB
Aspartate family amino acid metabolic process, and Leucine metabolic process: ahcY, lysK, lysJ, lysZ, lysY, lysX, lysW, TK_RS01370, leuD, leuC, lysS, TK_RS03095, asd, thrB, TK_RS07190, metE, TK_RS07200, TK_RS07205, TK_RS07210, TK_RS07355, TK_RS08120, TK_RS08415, thrC
Sulfur amino acid metabolic process, and Leucine metabolic process: ahcY, TK_RS01370, leuD, leuC, lysS, TK_RS03095, asd, thrB, TK_RS07190, metE, TK_RS07200, TK_RS07205, TK_RS07210, TK_RS07355, TK_RS08120, TK_RS08415, thrC
Threonine biosynthetic process, and Leucine metabolic process: TK_RS01370, leuD, leuC, lysS, TK_RS03095, asd, thrB, TK_RS07190, TK_RS07355, TK_RS08120, thrC
Threonine biosynthetic process, and Threonine synthase activity: asd, thrB, TK_RS07190, TK_RS07355, TK_RS08120, thrC
Leucine metabolic process, and HMGL-like: TK_RS01370, leuD, leuC, lysS, TK_RS03095
UROD/MetE-like superfamily, and Cysteine biosynthetic process: ahcY, metE, TK_RS07200, TK_RS07210, TK_RS08415
Arginine biosynthesis, and Acid-amino acid ligase activity: lysK, lysJ, lysZ, lysY, lysX, lysW
